Mureine biosynthesis in Clostridioides difficile 630

Genome GCF_000009205.2 (Clostridia); 11 of 11 orthologous groups present.

- MurA, UDP-N-acetylglucosamine enolpyruvyl transferase (COG0766; EC 2.5.1.7): CD630_RS01130 (WP_003420721.1, 417 aa)
  phosphoenolpyruvate + UDP-N-acetyl-alpha-D-glucosamine = UDP-N-acetyl-3-O-(1-carboxyvinyl)-alpha-D-glucosamine + phosphate
- MurB, UDP-N-acetylmuramate dehydrogenase (COG0812; 1.3.1.98): CD630_RS18100 (WP_009894000.1, 304 aa)
  UDP-N-acetyl-alpha-D-muramate + NADP(+) = UDP-N-acetyl-3-O-(1-carboxyvinyl)-alpha-D-glucosamine + NADPH + H(+)
- MurC, UDP-N-acetylmuramate-alanine ligase (COG0773; EC 6.3.2.8): CD630_RS18705 (WP_003425936.1, 450 aa)
  UDP-N-acetyl-alpha-D-muramate + L-alanine + ATP = UDP-N-acetyl-alpha-D-muramoyl-L-alanine + ADP + phosphate + H(+)
- MurD, UDP-N-acetylmuramoylalanine-D-glutamate ligase (COG0771; EC 6.3.2.9): CD630_RS14200 (WP_004454967.1, 451 aa)
  UDP-N-acetyl-alpha-D-muramoyl-L-alanine + D-glutamate + ATP = UDP-N-acetyl-alpha-D-muramoyl-L-alanyl-D-glutamate + ADP + phosphate + H(+)
- MurE, UDP-N-acetylmuramyl tripeptide synthase (COG0769; EC 6.3.2.13): CD630_RS14255 (WP_011861629.1, 484 aa)
  UDP-N-acetyl-alpha-D-muramoyl-L-alanyl-D-glutamate + meso-2,6-diaminopimelate + ATP = UDP-N-acetyl-alpha-D-muramoyl-L-alanyl-gamma-D-glutamyl-meso-2,6-diaminopimelate + ADP + phosphate + H(+)
- MurF, UDP-N-acetylmuramyl pentapeptide synthase (COG0770; EC 6.3.2.10): CD630_RS14210 (WP_011861626.1, 457 aa)
  UDP-N-acetyl-alpha-D-muramoyl-L-alanyl-gamma-D-glutamyl-L-lysine + D-alanyl-D-alanine + ATP = UDP-N-acetyl-alpha-D-muramoyl-L-alanyl-gamma-D-glutamyl-L-lysyl-D-alanyl-D-alanine + ADP + phosphate + H(+)
- Rfe, UDP-N-acetylmuramyl pentapeptide phosphotransferase/UDP-N-acetylglucosamine-1-phosphate transferase (COG0472; EC 2.7.8.13): CD630_RS06775 (WP_003419210.1, 274 aa), CD630_RS14205 (WP_003427000.1, 322 aa)
  UDP-N-acetyl-alpha-D-muramoyl-L-alanyl-gamma-D-glutamyl-L-lysyl-D-alanyl-D-alanine + di-trans,octa-cis-undecaprenyl phosphate = Mur2Ac(oyl-L-Ala-gamma-D-Glu-L-Lys-D-Ala-D-Ala)-di-trans,octa-cis-undecaprenyl diphosphate + UMP
- MurG, UDP-N-acetylglucosamine:LPS N-acetylglucosamine transferase (COG0707; EC 2.4.1.227): CD630_RS00130 (WP_003426064.1, 401 aa), CD630_RS07430 (WP_003438374.1, 373 aa), CD630_RS14190 (WP_009893705.1, 408 aa), CD630_RS14580 (WP_004454156.1, 365 aa)
  Mur2Ac(oyl-L-Ala-gamma-D-Glu-L-Lys-D-Ala-D-Ala)-di-trans,octa-cis-undecaprenyl diphosphate + UDP-N-acetyl-alpha-D-glucosamine = beta-D-GlcNAc-(1->4)-Mur2Ac(oyl-L-Ala-gamma-D-Glu-L-Lys-D-Ala-D-Ala)-di-trans,octa-cis-undecaprenyl diphosphate + UDP + H(+)
- MurI, Glutamate racemase (COG0796; EC 5.1.1.3): CD630_RS18950 (WP_003425992.1, 268 aa)
  L-glutamate = D-glutamate
- DdlA, D-alanine-D-alanine ligase (COG1181; EC 6.3.2.4): CD630_RS07765 (WP_003429344.1, 299 aa), CD630_RS08870 (WP_011861276.1, 366 aa)
  2 D-alanine + ATP = D-alanyl-D-alanine + ADP + phosphate + H(+)
- Alr, Alanine racemase (COG0787; EC 5.1.1.1): CD630_RS08880 (WP_009893196.1, 712 aa), CD630_RS18425 (WP_003437830.1, 385 aa)
  L-alanine = D-alanine
